# Galactose metabolism - Rhodococcus triatomae
KEGG pathway rtm00052
Organism: Rhodococcus triatomae (Prokaryotes > Bacteria > Actinomycetota > Rhodococcus)
Derived from the reference map by orthology, which does not show that the pathway is active here.
Class: Metabolism > Carbohydrate metabolism

[UDP-Galf biosynthesis, UDP-Glc => UDP-Galf (module M01004, complete in this genome)]
1) UDP-glucose <=> UDP-alpha-D-galactose (R00291, EC 5.1.3.2). Catalysed by UDP-glucose 4-epimerase: G4H71_08970, G4H71_15615, galE (G4H71_19955).
2) UDP-alpha-D-galactose <=> UDP-alpha-D-galactofuranose (R00505, EC 5.4.99.9). Catalysed by UDP-galactopyranose mutase: glf (G4H71_09165).

[Further reactions]
* D-Galactose <=> alpha-D-Galactose (R10619, EC 5.1.3.3). Catalysed by aldose 1-epimerase: G4H71_05940.
* D-Tagatose 6-phosphate <=> D-Tagatose 1,6-bisphosphate. D-Tagatose 6-phosphate + ATP <=> D-Tagatose 1,6-bisphosphate + ADP (R03236, EC 2.7.1.11). Catalysed by ATP-dependent phosphofructokinase / diphosphate-dependent phosphofructokinase: G4H71_18720.
* alpha-D-Glucose <=> alpha-D-Glucose 6-phosphate. ATP + alpha-D-Glucose <=> ADP + alpha-D-Glucose 6-phosphate (R01786, EC 2.7.1.2). Catalysed by glucokinase: G4H71_00985, G4H71_12790.
* Sucrose => D-Glucose + D-Fructose. Sucrose + H2O <=> D-Fructose + D-Glucose (R00801, EC 3.2.1.20). Catalysed by alpha-glucosidase: G4H71_02030.
* D-Glucose 1-phosphate <=> UDP-glucose. UTP + D-Glucose 1-phosphate <=> Diphosphate + UDP-glucose (R00289, EC 2.7.7.9). Catalysed by UTP--glucose-1-phosphate uridylyltransferase: G4H71_05170.
* D-Glucose 1-phosphate <=> alpha-D-Glucose 6-phosphate (R00959, EC 5.4.2.2). Catalysed by phosphoglucomutase: G4H71_18285.

[Modules complete in this genome]
* UDP-Galf biosynthesis, UDP-Glc => UDP-Galf (M01004)
